MapMan bin: RNA processing > pre-mRNA splicing > U12-type-intron-specific minor spliceosome > U11/U12 small nuclear ribonucleoprotein particle (snRNP) > protein factor (U11/U12-20K)
Species: Durio zibethinus
Database: MapMan bin assignment (PLAZA 5.0)
Identifier: 16.2.4.2.1
Parent bin: RNA processing > pre-mRNA splicing > U12-type-intron-specific minor spliceosome > U11/U12 small nuclear ribonucleoprotein particle (snRNP)

Genes assigned to this bin (2):
- Duzib177G0019
- Duzib177G1002
